# Phytohormone action > signalling peptides > NCRP (non-cysteine-rich-peptide) category > IDL-peptide activity > IDA/IDL-peptide receptor (HAESA)

Organism: Medicago truncatula
Source: MapMan bin assignment (PLAZA 5.0)

Genes assigned to this bin (4):
Medtr2g014560, Medtr2g090710, Medtr4g088320, Medtr5g014720

Identifier: 11.10.1.5.2
Parent bin: Phytohormone action > signalling peptides > NCRP (non-cysteine-rich-peptide) category > IDL-peptide activity
